Organism: Ceratophyllum demersum
Source: MapMan bin assignment (PLAZA 5.0)

Kinase (1):
CDE02G2348

MapMan bin: Secondary metabolism > terpenoids > methylerythritol phosphate (MEP) pathway > 1-deoxy-d-xylulose 5-phosphate import
Identifier: 9.1.2.1
Parent bin: Secondary metabolism > terpenoids > methylerythritol phosphate (MEP) pathway
Child terms with annotated genes: Secondary metabolism > terpenoids > methylerythritol phosphate (MEP) pathway > 1-deoxy-d-xylulose 5-phosphate import > D-xylulose kinase (1)
